L-tryptophan biosynthesis in Breznakibacter xylanolyticus

Class: Amino-acid biosynthesis. Proteins placed by automatic annotation (unreviewed entries).

Sub-pathway: L-tryptophan from chorismate
Step 3 of 5: phosphoribosylanthranilate isomerase (EC 5.3.1.24). Genes: trpF (LX69_01448, A0A2W7Q6M7)
  N-(5-phospho-beta-D-ribosyl)anthranilate = 1-(2-carboxyphenylamino)-1-deoxy-D-ribulose 5-phosphate [RHEA:21540]
Step 4 of 5: indole-3-glycerol-phosphate synthase (EC 4.1.1.48). Genes: trpC (LX69_01447, A0A2W7NB92)
  1-(2-carboxyphenylamino)-1-deoxy-D-ribulose 5-phosphate + H(+) = (1S,2R)-1-C-(indol-3-yl)glycerol 3-phosphate + CO2 + H2O [RHEA:23476]
Step 5 of 5: tryptophan synthase (EC 4.2.1.20). Genes: trpB (LX69_01913, A0A2W7N8L1), trpB (LX69_01450, A0A2W7NAS9), trpA (LX69_01452, A0A2W7NCQ2)
  (1S,2R)-1-C-(indol-3-yl)glycerol 3-phosphate + L-serine = D-glyceraldehyde 3-phosphate + L-tryptophan + H2O [RHEA:10532]
